Tuberculosis - Mycobacterium kiyosense
KEGG pathway mky05152
Organism: Mycobacterium kiyosense (Prokaryotes > Bacteria > Actinomycetota > Mycobacterium)
Derived from the reference map by orthology, which does not show that the pathway is active here.
Only part of this genome's gene assignments is listed here.
Class: Human Diseases > Infectious disease: bacterial

Interactions and regulation (reference wiring, genes placed by orthology)
IWGMT90018_12610 [sapM] inhibits 1-Phosphatidyl-1D-myo-inositol 3-phosphate by dephosphorylation.

Genes
pstS3_1 (IWGMT90018_10410): phosphate-binding protein PstS 3 [K02040]
IWGMT90018_12790: hypothetical protein [K02040]
pstS2_2 (IWGMT90018_52730): phosphate-binding protein PstS [K02040]
pstS3_2 (IWGMT90018_52770): phosphate-binding protein PstS 3 [K02040]
dnaK (IWGMT90018_06620): molecular chaperone DnaK [K04043]
groL (IWGMT90018_07610): 60 kDa chaperonin [K04077; EC 5.6.1.7]
groL1 (IWGMT90018_11310): 60 kDa chaperonin 1 [K04077; EC 5.6.1.7]
pknG (IWGMT90018_07170): serine/threonine-protein kinase PknG [K14949; EC 2.7.11.1]
lpqH_1 (IWGMT90018_56290): lipoprotein LpqH [K14953]
IWGMT90018_57610: hypothetical protein [K14953]
IWGMT90018_60020: putative lipoprotein [K14953]
lprG (IWGMT90018_35610): lipoprotein LprG [K14954]
lprA (IWGMT90018_43570): lipoprotein LprA [K14955]
IWGMT90018_12610: acid phosphatase [K21302; EC 3.1.3.64]
